FMN biosynthesis in Kaistella flava (ex Peng et al. 2021)

Class: Cofactor biosynthesis. Proteins placed by automatic annotation (unreviewed entries).

Sub-pathway: FMN from riboflavin (ATP route)
Step 1 of 1: riboflavin kinase (EC 2.7.1.26); FAD synthase (EC 2.7.7.2). Genes: Q73A0000_03410 (A0A7M2YCB1)
  riboflavin + ATP = FMN + ADP + H(+) [RHEA:14357]
  FMN + ATP + H(+) = FAD + diphosphate [RHEA:17237]
